AMP biosynthesis via salvage pathway in Nonomuraea soli

Class: Purine metabolism. Proteins placed by automatic annotation (unreviewed entries).

Sub-pathway: AMP from ADP
Step 1 of 1: adenylate kinase (EC 2.7.4.3). Genes: adk (HNR30_004529, A0A7W0CL69), adk (HNR30_008575, A0A7W0CU24)
  AMP + ATP = 2 ADP [RHEA:12973]

Sub-pathway: AMP from adenine
Step 1 of 1: adenine phosphoribosyltransferase (EC 2.4.2.7). Genes: apt (HNR30_006519, A0A7W0HTP1)
  AMP + diphosphate = 5-phospho-alpha-D-ribose 1-diphosphate + adenine [RHEA:16609]
